One subsystem of EMBL GEMs Acinetobacter beijerinckii CIP 110307, a genome-scale metabolic model of Acinetobacter beijerinckii CIP 110307: 11 reactions and 9 genes.
The model file names no subsystems; reactions are grouped by the subsystem or pathway that their identifiers have in BiGG, VMH, KEGG or MetaCyc, so a group may be only a fragment of its pathway.

1. Glycolaldehyde dehydrogenase, EC 1.2.1.21
   Glycolaldehyde + H2O + NAD+ => Glycolate + 2 H+ + NADH  (cytosol)
   Genes: F933_RS14430 [WP_005062445_1]

2. 2-amino-4-hydroxy-6-hydroxymethyldihydropteridine diphosphokinase
   ATP + 2 Amino 4 hydroxy 6 hydroxymethyl 7 8 dihydropteridine => AMP + H+ + 2 Amino 4 hydroxy 6 hydroxymethyl 7 8 dihydropteridine diphosphate  (cytosol)
   Genes: folK [WP_005051638_1]

3. Dihydropteroate synthase, EC 2.5.1.15
   4-Aminobenzoate + 2 Amino 4 hydroxy 6 hydroxymethyl 7 8 dihydropteridine diphosphate => Dihydropteroate + Diphosphate  (cytosol)
   Genes: folP [WP_005063008_1]

4. Methylenetetrahydrofolate dehydrogenase (NADP), EC 1.5.1.5
   5,10-Methylenetetrahydrofolate + NADP+ <=> 5,10-Methenyltetrahydrofolate + NADPH  (cytosol)
   Genes: folD [WP_005062925_1]

5. Methenyltetrahydrofolate cyclohydrolase, EC 3.5.4.9
   H2O + 5,10-Methenyltetrahydrofolate <=> 10-Formyltetrahydrofolate + H+  (cytosol)
   Genes: folD [WP_005062925_1]

6. Formyltetrahydrofolate deformylase, EC 3.5.1.10
   10-Formyltetrahydrofolate + H2O => Formate + H+ + 5,6,7,8-Tetrahydrofolate  (cytosol)
   Genes: purU [WP_005051319_1]

7. Tetrahydrofolate aminomethyltransferase, EC 2.1.2.10
   H2O + 5,10-Methenyltetrahydrofolate => 5-Formyltetrahydrofolate + H+  (cytosol)
   Genes: glyA [WP_005053578_1]

8. Aminomethyltransferase, EC 2.1.2.10
   5-Formyltetrahydrofolate + H+ => H2O + 5,10-Methenyltetrahydrofolate  (cytosol)
   Genes: F933_RS00010 [WP_005057229_1]

9. 5 10 methylenetetrahydrofolatereductase  NADPH, EC 1.5.1.20
   2 H+ + 5,10-Methylenetetrahydrofolate + NADPH => 5-Methyltetrahydrofolate + NADP+  (cytosol)
   Genes: metF [WP_005062554_1]

10. Dihydrofolate reductase
   7,8-Dihydrofolate + NADP+ <=> NADPH + Folate  (cytosol)
   Genes: F933_RS11485 [WP_005061314_1]

11. Folate reductase, EC 1.5.1.3
   NADPH + Folate => 7,8-Dihydrofolate + NADP+  (cytosol)
   Genes: F933_RS11485 [WP_005061314_1]

Subsystem: Folate Metabolism